ptprfb
Organism: Danio rerio

Ligands in cell-cell communication lists:
1. lrrc4ba: listed by CellChatDB, ConnectomeDB2025; NGL signalling; cell-cell contact; KEGG: mmu04514; inferred from the human pair; PMID 19252495, 20139422, 23345436
2. lamc1 (Laminin subunit gamma-1): listed by ConnectomeDB2025; inferred from the human pair; PMID 9647658
3. lrfn4a: listed by ConnectomeDB2025; inferred from the human pair; PMID 26321637
4. lrfn5a: listed by ConnectomeDB2025; inferred from the human pair; PMID 27225731
5. lrrc4bb: listed by CellChatDB; NGL signalling; cell-cell contact; KEGG: mmu04514
6. nid1b: listed by ConnectomeDB2025; inferred from the human pair; PMID 9647658
7. omgb: listed by ConnectomeDB2025; inferred from the human pair; PMID 36178190